Photosynthesis > photophosphorylation > photosystem II > repair and reassembly cycle > repair factor (PPL1)
Panicum hallii, MapMan bin assignment (PLAZA 5.0)

Identifier: 1.1.1.4.4
Parent bin: Photosynthesis > photophosphorylation > photosystem II > repair and reassembly cycle

Genes assigned to this bin (1):
- Pahal.9G627000
